A KEGG organism pathway
Organism: Advenella mimigardefordensis (Prokaryotes > Bacteria > Betaproteobacteria > Advenella)
Projected from a reference pathway through KEGG orthologs, so not all of it need apply to this organism.

Reactions
Propenoyl-CoA <=> 3-Hydroxypropionyl-CoA. 3-Hydroxypropionyl-CoA <=> Propenoyl-CoA + H2O (R03045, EC 4.2.1.17). Catalysed by 3-hydroxyacyl-CoA dehydrogenase / enoyl-CoA hydratase / 3-hydroxybutyryl-CoA epimerase: fadJ (MIM_c23670).
3-Oxopropanoate => Acetyl-CoA. 3-Oxopropanoate + CoA + NAD+ <=> Acetyl-CoA + CO2 + NADH + H+ (R00705, EC 1.2.1.18, 1.2.1.27). Catalysed by malonate-semialdehyde dehydrogenase (acetylating) / methylmalonate-semialdehyde dehydrogenase: MIM_c27370, iolA (MIM_c37360).
3-Oxopropanoate => Acetyl-CoA. 3-Oxopropanoate + CoA + NADP+ <=> Acetyl-CoA + CO2 + NADPH + H+ (R00706, EC 1.2.1.18). Catalysed by malonate-semialdehyde dehydrogenase (acetylating) / methylmalonate-semialdehyde dehydrogenase: MIM_c27370, iolA.
3-Oxopropanoate <=> beta-Alanine. L-Alanine + 3-Oxopropanoate <=> Pyruvate + beta-Alanine (R00907, EC 2.6.1.18). Catalysed by beta-alanine--pyruvate transaminase: MIM_c31490.
beta-Alanine => Pantothenate. ATP + (R)-Pantoate + beta-Alanine <=> AMP + Diphosphate + Pantothenate (R02473, EC 6.3.2.1). Catalysed by pantoate--beta-alanine ligase: panC (MIM_c09170).
L-Aspartate => beta-Alanine. L-Aspartate <=> beta-Alanine + CO2 (R00489, EC 4.1.1.15). Catalysed by glutamate decarboxylase: MIM_c25150.
5,6-Dihydrouracil <=> 3-Ureidopropionate. 5,6-Dihydrouracil + H2O <=> 3-Ureidopropionate (R02269, EC 3.5.2.2). Catalysed by dihydropyrimidinase: MIM_c17390.
3-Ureidopropionate <=> beta-Alanine. 3-Ureidopropionate + H2O <=> beta-Alanine + CO2 + Ammonia (R00905, EC 3.5.1.6). Catalysed by beta-ureidopropionase / N-carbamoyl-L-amino-acid hydrolase: MIM_c08070, MIM_c17300, MIM_c18630.
3-Aminopropanal => beta-Alanine. 3-Aminopropanal + NAD+ + H2O <=> beta-Alanine + NADH + H+ (R00904, EC 1.2.1.3). Catalysed by aldehyde dehydrogenase (NAD+): MIM_c09940, MIM_c13970, MIM_c17630, MIM_c20500, MIM_c24840, MIM_c35570, MIM_c39740.
4-Aminobutyraldehyde => 4-Aminobutanoate. 4-Aminobutyraldehyde + NAD+ + H2O <=> 4-Aminobutanoate + NADH + H+ (R02549, EC 1.2.1.3). Catalysed by aldehyde dehydrogenase (NAD+): MIM_c09940, MIM_c13970, MIM_c17630, MIM_c20500, MIM_c24840, MIM_c35570, MIM_c39740.

This pathway is beta-Alanine metabolism - Advenella mimigardefordensis.
KEGG pathway amim00410
Class: Metabolism > Metabolism of other amino acids
